Nicotinate and nicotinamide metabolism - Arthrobacter zhangbolii
KEGG pathway azh00760
Organism: Arthrobacter zhangbolii (Prokaryotes > Bacteria > Actinomycetota > Arthrobacter)
Derived from the reference map by orthology, which does not show that the pathway is active here.
Only part of this genome's gene assignments is listed here.
Class: Metabolism > Metabolism of cofactors and vitamins

NAD biosynthesis, aspartate => quinolinate => NAD (module M00115, complete in this genome):
Step 1: L-Aspartate => Iminoaspartate. L-Aspartate + Oxygen <=> Iminoaspartate + Hydrogen peroxide (R00481, EC 1.4.3.16). Catalysed by L-aspartate oxidase: MUK71_10895.
Step 2: Iminoaspartate => Quinolinate. Quinolinate + 2 H2O + Orthophosphate <=> Iminoaspartate + Glycerone phosphate (R04292, EC 2.5.1.72). Catalysed by quinolinate synthase: nadA (MUK71_10900).
Step 3: Quinolinate => Nicotinate D-ribonucleotide. Nicotinate D-ribonucleotide + Diphosphate + CO2 <=> Quinolinate + 5-Phospho-alpha-D-ribose 1-diphosphate (R03348, EC 2.4.2.19). Catalysed by nicotinate-nucleotide pyrophosphorylase (carboxylating): nadC (MUK71_10890).
Step 4: Nicotinate D-ribonucleotide <=> Deamino-NAD+. ATP + Nicotinate D-ribonucleotide <=> Diphosphate + Deamino-NAD+ (R03005, EC 2.7.7.18). Catalysed by nicotinate-nucleotide adenylyltransferase: nadD (MUK71_09905).
Step 5: Deamino-NAD+ => NAD+. ATP + Deamino-NAD+ + Ammonia <=> AMP + Diphosphate + NAD+ (R00189, EC 6.3.1.5). Catalysed by NAD+ synthase: nadE (MUK71_00845).

Further reactions:
- Succinate semialdehyde => Succinate. Succinate semialdehyde + NAD+ + H2O <=> Succinate + NADH + H+ (R00713, EC 1.2.1.16). Catalysed by succinate-semialdehyde dehydrogenase / glutarate-semialdehyde dehydrogenase: MUK71_01530, MUK71_05000, MUK71_14605.
- Succinate semialdehyde => Succinate. Succinate semialdehyde + NADP+ + H2O <=> Succinate + NADPH + H+ (R00714, EC 1.2.1.16, 1.2.1.79). Catalysed by succinate-semialdehyde dehydrogenase / glutarate-semialdehyde dehydrogenase: MUK71_01530, MUK71_05000, MUK71_14605.
- Deamino-NAD+ => Nicotinate D-ribonucleotide. Deamino-NAD+ + H2O <=> AMP + Nicotinate D-ribonucleotide (R03004, EC 3.6.1.22). Catalysed by NAD+ diphosphatase: nudC (MUK71_11860).
- NAD+ => Nicotinamide D-ribonucleotide. NAD+ + H2O <=> AMP + Nicotinamide D-ribonucleotide (R00103, EC 3.6.1.22). Catalysed by NAD+ diphosphatase: nudC.
- Nicotinamide D-ribonucleotide <=> NAD+. ATP + Nicotinamide D-ribonucleotide <=> Diphosphate + NAD+ (R00137, EC 2.7.7.18). Catalysed by nicotinate-nucleotide adenylyltransferase: nadD.

Modules complete in this genome:
- NAD biosynthesis, aspartate => quinolinate => NAD (M00115)
